Organism: Corallococcus interemptor. Proteins placed by automatic annotation (unreviewed entries).

Sub-pathway: D-alanine from L-alanine
Step 1 of 1: alanine racemase (EC 5.1.1.1). Genes: alr (D7X96_13835, A0A3A8QM11)
  L-alanine = D-alanine [RHEA:20249]

Pathway: D-alanine biosynthesis (amino-acid biosynthesis) in Corallococcus interemptor.
